Pathway: Cationic antimicrobial peptide (CAMP) resistance - Eubacterium limosum
KEGG pathway elim01503
Organism: Eubacterium limosum (Prokaryotes > Bacteria > Clostridia > Eubacterium)
The steps and any description are KEGG's general ones. This genome's genes are matched to them by orthology.
Class: Human Diseases > Drug resistance: antimicrobial

Cationic antimicrobial peptides (CAMPs) play an important role in host defense against microbial infection and are key components of the innate immune response. These are found among all classes of life ranging from prokaryotes to humans. In addition to the natural peptides, thousands of synthetic variants have been produced. CAMPs weaken the integrity of the bacterial inner and outer membranes and subsequently kill bacterial cells. On the other hand, bacteria have developed a number of mechanisms against CAMPs. These resistance mechanisms include decreased affinity to CAMPs by substitution of anionic cell surface constituents with cationic molecules; biosynthesis and crosslinking of cell envelope components; external trapping mechanisms that bind or neutralize the CAMPs by direct secretion of proteins, or the release of CAMPs binding molecules from the host cell surface; membrane efflux pumps; and production of peptidases.

Genes:
- B2M23_05440: hypothetical protein [K01448; EC 3.5.1.28]
- B2M23_20745: hypothetical protein [K01448; EC 3.5.1.28]
- B2M23_17165: serine protease HtrA [K04771; EC 3.4.21.107]
